# RNA processing > organelle machinery > pre-mRNA splicing > plastidial RNA splicing > group-II intron splicing > CRS2-CAF splicing factor complexes > component CAF

Organism: Secale cereale
Source: MapMan bin assignment (PLAZA 5.0)

Genes assigned to this bin (3):
- GWHGASIY014857
- GWHGASIY014959
- GWHGASIY024028

Identifier: 16.11.4.1.1.9.2
Parent bin: RNA processing > organelle machinery > pre-mRNA splicing > plastidial RNA splicing > group-II intron splicing > CRS2-CAF splicing factor complexes
